1,4-dihydroxy-2-naphthoate biosynthesis in Mycobacterium szulgai

Class: Quinol/quinone metabolism. Proteins placed by automatic annotation (unreviewed entries).

Sub-pathway: 1,4-dihydroxy-2-naphthoate from chorismate
Step 2 of 7: 2-succinyl-5-enolpyruvyl-6-hydroxy-3-cyclohexene-1-carboxylic-acid synthase (EC 2.2.1.9). Genes: menD (AWC27_22735, A0A1X2F340)
  isochorismate + 2-oxoglutarate + H(+) = 5-enolpyruvoyl-6-hydroxy-2-succinyl-cyclohex-3-ene-1-carboxylate + CO2 [RHEA:25593]
Step 4 of 7: o-succinylbenzoate synthase (EC 4.2.1.113). Genes: menC (AWC27_22725, A0A1X2F336)
  (1R,6R)-6-hydroxy-2-succinyl-cyclohexa-2,4-diene-1-carboxylate = 2-succinylbenzoate + H2O [RHEA:10196]
Step 6 of 7: 1,4-dihydroxy-2-naphthoyl-CoA synthase (EC 4.1.3.36). Genes: menB (AWC27_22700, A0A1X2F365)
  2-succinylbenzoyl-CoA + H(+) = 1,4-dihydroxy-2-naphthoyl-CoA + H2O [RHEA:26562]
